# Taurine and hypotaurine metabolism - Vibrio fluvialis
KEGG pathway vfl00430
Organism: Vibrio fluvialis (Prokaryotes > Bacteria > other Gammaproteobacteria > Vibrio)
Projected from a reference pathway through KEGG orthologs, so not all of it need apply to this organism.
Only part of this genome's gene assignments is listed here.
Class: Metabolism > Metabolism of other amino acids

Phosphate acetyltransferase-acetate kinase pathway, acetyl-CoA => acetate (module M00579, complete in this genome):
Step 1: Acetyl-CoA <=> Acetyl phosphate. Acetyl-CoA + Orthophosphate <=> CoA + Acetyl phosphate (R00230, EC 2.3.1.8). Catalysed by phosphate acetyltransferase: AL536_11770.
Step 2: Acetyl phosphate <=> Acetate. ATP + Acetate <=> ADP + Acetyl phosphate (R00315, EC 2.7.2.1). Catalysed by acetate kinase: AL536_05400, AL536_11775.

Further reactions:
- L-Glutamate => 2-Oxoglutarate. L-Glutamate + NAD+ + H2O <=> 2-Oxoglutarate + Ammonia + NADH + H+ (R00243, EC 1.4.1.2). Catalysed by glutamate dehydrogenase: AL536_13670.
- Taurine => 5-L-Glutamyl-taurine. (5-L-Glutamyl)-peptide + Taurine <=> Peptide + 5-L-Glutamyl-taurine (R01687, EC 2.3.2.2). Catalysed by gamma-glutamyltranspeptidase / glutathione hydrolase: ggt (AL536_19850).
- L-Alanine <=> Pyruvate. L-Alanine + NAD+ + H2O <=> Pyruvate + Ammonia + NADH + H+ (R00396, EC 1.4.1.1). Catalysed by alanine dehydrogenase: ald (AL536_15440).

Modules complete in this genome:
- Phosphate acetyltransferase-acetate kinase pathway, acetyl-CoA => acetate (M00579)
